Trichothecene biosynthesis in Monosporascus ibericus

Class: Sesquiterpene biosynthesis. Proteins placed by automatic annotation (unreviewed entries).

Member: trichodiene synthase (EC 4.2.3.6). Genes: DL764_000235 (A0A4Q4TX08)
  (2E,6E)-farnesyl diphosphate = trichodiene + diphosphate [RHEA:12052]
